A KEGG organism pathway
Organism: Salicibibacter kimchii (Prokaryotes > Bacteria > Bacilli > Salicibibacter)
Derived from the reference map by orthology, which does not show that the pathway is active here.
Only part of this genome's gene assignments is listed here.

Reactions:
  Anthraniloyl-CoA => 2-Methylquinolin-4-ol. Anthraniloyl-CoA + 2 Malonyl-CoA <=> 2-Methylquinolin-4-ol + 3 CO2 + 3 CoA (R12049, EC 2.3.1.-). Catalysed by acyl carrier protein: acpP (DT065_04880).

This pathway is Biosynthesis of various antibiotics - Salicibibacter kimchii.
KEGG pathway rue00998
Class: Metabolism > Biosynthesis of other secondary metabolites
